UDP-α-D-glucose biosynthesis I

Organism: Zea mays Oh7B
Source: MaizeGDB_E2P2_Oh7B E2P2 pathway table (computationally predicted pathway/genome database)

Identifier: PWY-7343
Synonyms: UDP-D-glucose biosynthesis
Pathway class: UDP-sugar Biosynthesis
Part of: sucrose biosynthesis I (from photosynthesis)
Evidence in the reference record: experimental

Summary (from the reference record of this pathway):
D-glucose is an extremely abundant monosaccharide that is used as an energy source in most organisms, from bacteria to humans. In humans D-glucose is the key source of energy, through aerobic respiration, but other organisms can also metabolize glucose by anaerobic respiration and fermentation. D-Glucose is also used as a precursor for the synthesis of several important substances, such as cellulose and chitin. Many organisms store glucose as an energy and carbon reserve in the form of polymers such as starch and glycogen. In addition, D-glucose is often added onto certain proteins and lipids through glycosylation, which is often critical for their functioning. The form of D-glucose used in biosynthesis is the activated sugar-nucleotide form, and usually the UDP-derived form UDP-α-D-glucose. This common activated form of glucose participates in a variety of enzymatic reactions in the cell, including the synthesis of many polysaccharaides (such as glycogen, starch, laminarin and cellulose), disaccharides (such as sucrose and α,α-trehalose) and a very large number of β-glucosides. It is also the starting molecule for the synthesis of many modified sugars that participate in the synthesis of surface polysaccharides such as the O-antigens of Gram-negative bacteria and the S-layer of Gram-positive bacteria (see superpathway of UDP-glucose-derived O-antigen building blocks biosynthesis). UDP-α-D-glucose can be converted by the enzyme EC 5.1.3.2, UDP-glucose 4-epimerase into UDP-α-D-galactose, which is a precursor for many polysaccharides on its own. It has been suggested that UDP-D-glucose can also act as an extracellular signaling molecule [PMID 12695547].

Reaction steps:
1. D-glucopyranose 6-phosphate <=> α-D-glucopyranose 1-phosphate (EC 5.4.2.2; PHOSPHOGLUCMUT-RXN)
   enzyme: phosphoglucomutase (alpha-D-glucose-1,6-bisphosphate-dependent), encoded by Zm00038ab056650, Zm00038ab163050, Zm00038ab220090, Zm00038ab246350, Zm00038ab272140, Zm00038ab272150, Zm00038ab281050, Zm00038ab313240, Zm00038ab316010, Zm00038ab374530, Zm00038ab446970
2. α-D-glucopyranose 1-phosphate + UTP + H+ <=> UDP-α-D-glucose + diphosphate (EC 2.7.7.64, 2.7.7.9; GLUC1PURIDYLTRANS-RXN)
   enzyme: UTP-monosaccharide-1-phosphate uridylyltransferase, encoded by Zm00038ab219570, Zm00038ab219580, Zm00038ab231210, Zm00038ab236770, Zm00038ab241600, Zm00038ab241610, Zm00038ab279310

Genes (18): Zm00038ab056650, Zm00038ab163050, Zm00038ab220090, Zm00038ab246350, Zm00038ab272140, Zm00038ab272150, Zm00038ab281050, Zm00038ab313240, Zm00038ab316010, Zm00038ab374530, Zm00038ab446970, Zm00038ab219570, Zm00038ab219580, Zm00038ab231210, Zm00038ab236770, Zm00038ab241600, Zm00038ab241610, Zm00038ab279310
